Pathway: Butanoate metabolism - Pyrobaculum islandicum
KEGG pathway pis00650
Organism: Pyrobaculum islandicum (Prokaryotes > Archaea > Thermoproteota > Pyrobaculum)
Projected from a reference pathway through KEGG orthologs, so not all of it need apply to this organism.
Class: Metabolism > Carbohydrate metabolism

Reactions
* Acetyl-CoA <=> Acetoacetyl-CoA. 2 Acetyl-CoA <=> CoA + Acetoacetyl-CoA (R00238, EC 2.3.1.9). Catalysed by acetyl-CoA C-acetyltransferase: Pisl_1301, Pisl_1437, Pisl_0813.
* Acetoacetyl-CoA + Acetyl-CoA => (S)-3-Hydroxy-3-methylglutaryl-CoA. (S)-3-Hydroxy-3-methylglutaryl-CoA + CoA <=> Acetyl-CoA + H2O + Acetoacetyl-CoA (R01978, EC 2.3.3.10). Catalysed by hydroxymethylglutaryl-CoA synthase: Pisl_0811.
* 4-Aminobutanoate <=> Succinate semialdehyde. 4-Aminobutanoate + 2-Oxoglutarate <=> Succinate semialdehyde + L-Glutamate (R01648, EC 2.6.1.19). Catalysed by 4-aminobutyrate aminotransferase: Pisl_1743.
* Succinate <=> Fumarate. Quinone + Succinate <=> Hydroquinone + Fumarate (R02164, EC 1.3.5.1). Catalysed by succinate dehydrogenase flavoprotein subunit: Pisl_0671, Pisl_0247; succinate dehydrogenase iron-sulfur subunit: Pisl_0670, Pisl_0246; succinate dehydrogenase cytochrome b subunit: Pisl_0669; succinate dehydrogenase subunit D: Pisl_0668.
* Pyruvate => (S)-2-Acetolactate. (S)-2-Acetolactate + CO2 <=> 2 Pyruvate (R00226, EC 2.2.1.6). Catalysed by acetolactate synthase I/II/III large subunit: Pisl_0554; acetolactate synthase II small subunit: Pisl_0553.
* Pyruvate => Acetyl-CoA. 2 Reduced ferredoxin + Acetyl-CoA + CO2 + 2 H+ <=> 2 Oxidized ferredoxin + Pyruvate + CoA (R01196, EC 1.2.7.1, 1.2.7.11). Catalysed by pyruvate ferredoxin oxidoreductase alpha subunit: Pisl_0325, Pisl_0499, Pisl_1232; pyruvate ferredoxin oxidoreductase beta subunit: Pisl_0500, Pisl_0326, Pisl_1233; pyruvate ferredoxin oxidoreductase delta subunit: Pisl_0498, Pisl_1231; pyruvate ferredoxin oxidoreductase gamma subunit: Pisl_1230, Pisl_0324, Pisl_0497; 2-oxoglutarate/2-oxoacid ferredoxin oxidoreductase subunit alpha: Pisl_1175; 2-oxoglutarate/2-oxoacid ferredoxin oxidoreductase subunit beta: Pisl_1174.
* Vinylacetyl-CoA <=> Crotonoyl-CoA (R03031, EC 5.3.3.3). Catalysed by 4-hydroxybutyryl-CoA dehydratase / vinylacetyl-CoA-Delta-isomerase: Pisl_0248.
* 4-Hydroxybutyryl-CoA <=> Crotonoyl-CoA. 4-Hydroxybutyryl-CoA <=> Crotonoyl-CoA + H2O (R10782, EC 4.2.1.120). Catalysed by 4-hydroxybutyryl-CoA dehydratase / vinylacetyl-CoA-Delta-isomerase: Pisl_0248.

Compounds on the reference map, across all species
Pyruvate; Acetyl-CoA; L-Glutamate; 2-Oxoglutarate; Succinate; Succinyl-CoA; Fumarate; Methanol; Butanoyl-CoA; Acetoacetate; Acetone; Succinate semialdehyde; Butanoic acid; Acetoacetyl-CoA; 4-Aminobutanoate; (S)-3-Hydroxy-3-methylglutaryl-CoA; (R)-Malate; Diacetyl; (R)-Acetoin; Crotonoyl-CoA; 4-Hydroxybutanoic acid; (R)-3-Hydroxybutanoate; (S)-3-Hydroxybutanoyl-CoA; Maleic acid; Butanal; (S)-Acetoin; Propan-2-ol; Vinylacetyl-CoA; Glutaconyl-1-CoA; Butanoylphosphate; 2-Hydroxyglutarate; (R,R)-Butane-2,3-diol; (S,S)-Butane-2,3-diol; 2-Hydroxyglutaryl-CoA; (R)-3-Hydroxybutanoyl-CoA; (R)-3-((R)-3-Hydroxybutanoyloxy)butanoate; (S)-2-Acetolactate; 1-Butanol; Poly-beta-hydroxybutyrate; 3-Butynoate; 3-Butyn-1-al; 3-Butyn-1-ol; 4-Hydroxybutyryl-CoA; Methyl acetate; meso-2,3-Butanediol; Propane; Butane

Related pathways
* Glycolysis / Gluconeogenesis; Citrate cycle (TCA cycle); Alanine, aspartate and glutamate metabolism; Arginine and proline metabolism; Pyruvate metabolism; Vitamin B6 metabolism
